# Cell cycle organisation > mitosis and meiosis > sister chromatid separation > cohesin regulator complex > mitotic-specific Kleisin-type component SCC1

Organism: Schrenkiella parvula
Source: MapMan bin assignment (PLAZA 5.0)

Genes assigned to this bin (3):
- Sp7g01090
- Sp5g03590
- Sp6g27890

Identifier: 13.3.4.1.3
Parent bin: Cell cycle organisation > mitosis and meiosis > sister chromatid separation > cohesin regulator complex
